# DNA damage response > nonhomologous end-joining (NHEJ) repair > Ku70-Ku80 helicase complex > component KU80

Organism: Setaria viridis
Source: MapMan bin assignment (PLAZA 5.0)

Genes assigned to this bin (1):
- LOC117836833 (ATP-dependent DNA helicase 2 subunit KU80)

Identifier: 14.4.1.2
Parent bin: DNA damage response > nonhomologous end-joining (NHEJ) repair > Ku70-Ku80 helicase complex
